Purine metabolism - Mycolicibacter minnesotensis
KEGG pathway mmin00230
Organism: Mycolicibacter minnesotensis (Prokaryotes > Bacteria > Actinomycetota > Mycolicibacter)
Derived from the reference map by orthology, which does not show that the pathway is active here.
Class: Metabolism > Nucleotide metabolism

[De novo purine biosynthesis, PRPP + glutamine => IMP (module M00048, complete in this genome)]
Step 1: 5-Phospho-alpha-D-ribose 1-diphosphate + L-Glutamine => 5-Phosphoribosylamine. 5-Phosphoribosylamine + Diphosphate + L-Glutamate <=> L-Glutamine + 5-Phospho-alpha-D-ribose 1-diphosphate + H2O (R01072, EC 2.4.2.14). Catalysed by amidophosphoribosyltransferase: purF (MMIN_10860).
Step 2: 5-Phosphoribosylamine => 5'-Phosphoribosylglycinamide. ATP + 5-Phosphoribosylamine + Glycine <=> ADP + Orthophosphate + 5'-Phosphoribosylglycinamide (R04144, EC 6.3.4.13). Catalysed by phosphoribosylamine---glycine ligase: purD (MMIN_11170).
Step 3: 5'-Phosphoribosylglycinamide => 5'-Phosphoribosyl-N-formylglycinamide. 10-Formyltetrahydrofolate + 5'-Phosphoribosylglycinamide <=> Tetrahydrofolate + 5'-Phosphoribosyl-N-formylglycinamide (R04325, EC 2.1.2.2). Catalysed by phosphoribosylglycinamide formyltransferase 1: purN (MMIN_25300). Alternatively: Formate + ATP + 5'-Phosphoribosylglycinamide <=> ADP + Orthophosphate + 5'-Phosphoribosyl-N-formylglycinamide (R06974, EC 6.3.1.21). Catalysed by phosphoribosylglycinamide formyltransferase 2: purT (MMIN_20830).
Step 4: 5'-Phosphoribosyl-N-formylglycinamide => 2-(Formamido)-N1-(5'-phosphoribosyl)acetamidine. ATP + 5'-Phosphoribosyl-N-formylglycinamide + L-Glutamine + H2O <=> ADP + Orthophosphate + 2-(Formamido)-N1-(5'-phosphoribosyl)acetamidine + L-Glutamate (R04463, EC 6.3.5.3). Catalysed by phosphoribosylformylglycinamidine synthase subunit PurS: purS (MMIN_10980); phosphoribosylformylglycinamidine synthase subunit PurQ / glutaminase: purQ (MMIN_10970); phosphoribosylformylglycinamidine synthase subunit PurL: purL (MMIN_10910).
Step 5: 2-(Formamido)-N1-(5'-phosphoribosyl)acetamidine => Aminoimidazole ribotide. ATP + 2-(Formamido)-N1-(5'-phosphoribosyl)acetamidine <=> ADP + Orthophosphate + Aminoimidazole ribotide (R04208, EC 6.3.3.1). Catalysed by phosphoribosylformylglycinamidine cyclo-ligase: purM (MMIN_10840).
Step 6: Aminoimidazole ribotide => 5-Carboxyamino-1-(5-phospho-D-ribosyl)imidazole. ATP + Aminoimidazole ribotide + HCO3- <=> ADP + Orthophosphate + 5-Carboxyamino-1-(5-phospho-D-ribosyl)imidazole (R07404, EC 6.3.4.18). Catalysed by 5-(carboxyamino)imidazole ribonucleotide synthase: purK (MMIN_07660).
Step 7: 5-Carboxyamino-1-(5-phospho-D-ribosyl)imidazole <=> 1-(5-Phospho-D-ribosyl)-5-amino-4-imidazolecarboxylate (R07405, EC 5.4.99.18). Catalysed by 5-(carboxyamino)imidazole ribonucleotide mutase: purE (MMIN_07650).
Step 8: 1-(5-Phospho-D-ribosyl)-5-amino-4-imidazolecarboxylate <=> 1-(5'-Phosphoribosyl)-5-amino-4-(N-succinocarboxamide)-imidazole. ATP + 1-(5-Phospho-D-ribosyl)-5-amino-4-imidazolecarboxylate + L-Aspartate <=> ADP + Orthophosphate + 1-(5'-Phosphoribosyl)-5-amino-4-(N-succinocarboxamide)-imidazole (R04591, EC 6.3.2.6). Catalysed by phosphoribosylaminoimidazole-succinocarboxamide synthase: purC (MMIN_11050).
Step 9: 1-(5'-Phosphoribosyl)-5-amino-4-(N-succinocarboxamide)-imidazole <=> 1-(5'-Phosphoribosyl)-5-amino-4-imidazolecarboxamide. 1-(5'-Phosphoribosyl)-5-amino-4-(N-succinocarboxamide)-imidazole <=> Fumarate + 1-(5'-Phosphoribosyl)-5-amino-4-imidazolecarboxamide (R04559, EC 4.3.2.2). Catalysed by adenylosuccinate lyase: purB (MMIN_11090).
Step 10: 1-(5'-Phosphoribosyl)-5-amino-4-imidazolecarboxamide => 1-(5'-Phosphoribosyl)-5-formamido-4-imidazolecarboxamide. 10-Formyltetrahydrofolate + 1-(5'-Phosphoribosyl)-5-amino-4-imidazolecarboxamide <=> Tetrahydrofolate + 1-(5'-Phosphoribosyl)-5-formamido-4-imidazolecarboxamide (R04560, EC 2.1.2.3). Catalysed by phosphoribosylaminoimidazolecarboxamide formyltransferase / IMP cyclohydrolase: purH (MMIN_25310).
Step 11: 1-(5'-Phosphoribosyl)-5-formamido-4-imidazolecarboxamide <=> IMP. IMP + H2O <=> 1-(5'-Phosphoribosyl)-5-formamido-4-imidazolecarboxamide (R01127, EC 3.5.4.10). Catalysed by phosphoribosylaminoimidazolecarboxamide formyltransferase / IMP cyclohydrolase: purH.

[Guanine ribonucleotide biosynthesis, IMP => GDP,GTP (module M00050, complete in this genome)]
Step 1: IMP => Xanthosine 5'-phosphate. IMP + NAD+ + H2O <=> Xanthosine 5'-phosphate + NADH + H+ (R01130, EC 1.1.1.205). Catalysed by IMP dehydrogenase: MMIN_09170, guaB (MMIN_09180).
Step 2: Xanthosine 5'-phosphate => GMP. ATP + Xanthosine 5'-phosphate + Ammonia <=> AMP + Diphosphate + GMP (R01230, EC 6.3.5.2). Catalysed by GMP synthase (glutamine-hydrolysing): guaA (MMIN_09060). Alternatively: ATP + Xanthosine 5'-phosphate + L-Glutamine + H2O <=> AMP + Diphosphate + GMP + L-Glutamate (R01231, EC 6.3.5.2). Catalysed by GMP synthase (glutamine-hydrolysing): guaA.
Step 3: GMP <=> GDP. ATP + GMP <=> ADP + GDP (R00332, EC 2.7.4.8). Catalysed by guanylate kinase: MMIN_00110, gmk (MMIN_39140).
Step 4: GDP <=> GTP. ATP + GDP <=> ADP + GTP (R00330, EC 2.7.4.6). Catalysed by nucleoside-diphosphate kinase: ndk (MMIN_30630).

[Adenine ribonucleotide biosynthesis, IMP => ADP,ATP (module M00049, complete in this genome)]
Step 1: IMP => N6-(1,2-Dicarboxyethyl)-AMP. GTP + IMP + L-Aspartate <=> GDP + Orthophosphate + N6-(1,2-Dicarboxyethyl)-AMP (R01135, EC 6.3.4.4). Catalysed by adenylosuccinate synthase: purA (MMIN_20790).
Step 2: N6-(1,2-Dicarboxyethyl)-AMP => AMP. N6-(1,2-Dicarboxyethyl)-AMP <=> Fumarate + AMP (R01083, EC 4.3.2.2). Catalysed by adenylosuccinate lyase: purB.
Step 3: AMP <=> ADP. ATP + AMP <=> 2 ADP (R00127, EC 2.7.4.3). Catalysed by adenylate kinase: adk (MMIN_10090).
Step 4: ADP <=> ATP. ATP + NDP <=> ADP + Nucleoside triphosphate (R00331, EC 2.7.4.6). Catalysed by nucleoside-diphosphate kinase: ndk.

[Deoxyribonucleotide biosynthesis, ADP/GDP/CDP/UDP => dATP/dGTP/dCTP/dUTP (module M00053, complete in this genome)]
Step 1: ADP => dADP. dADP + Thioredoxin disulfide + H2O <=> Thioredoxin + ADP (R02017, EC 1.17.4.1). Catalysed by ribonucleoside-diphosphate reductase alpha chain: MMIN_05040; ribonucleoside-diphosphate reductase beta chain: MMIN_04950, nrdF (MMIN_04990).
Step 2: dADP <=> dATP. ATP + dADP <=> ADP + dATP (R01137, EC 2.7.4.6). Catalysed by nucleoside-diphosphate kinase: ndk.
Step 3: New starting compound: GDP => dGDP. dGDP + Thioredoxin disulfide + H2O <=> GDP + Thioredoxin (R02019, EC 1.17.4.1). Catalysed by ribonucleoside-diphosphate reductase alpha chain: MMIN_05040; ribonucleoside-diphosphate reductase beta chain: MMIN_04950, nrdF.
Step 4: dGDP <=> dGTP. ATP + dGDP <=> ADP + dGTP (R01857, EC 2.7.4.6). Catalysed by nucleoside-diphosphate kinase: ndk.
Step 5: New starting compound: CDP => dCDP. dCDP + Thioredoxin disulfide + H2O <=> Thioredoxin + CDP (R02024, EC 1.17.4.1). Catalysed by ribonucleoside-diphosphate reductase alpha chain: MMIN_05040; ribonucleoside-diphosphate reductase beta chain: MMIN_04950, nrdF.
Step 6: dCDP => dCTP. ATP + dCDP <=> ADP + dCTP (R02326, EC 2.7.4.6). Catalysed by nucleoside-diphosphate kinase: ndk.
Step 7: New starting compound: UDP => dUDP. dUDP + Thioredoxin disulfide + H2O <=> Thioredoxin + UDP (R02018, EC 1.17.4.1). Catalysed by ribonucleoside-diphosphate reductase alpha chain: MMIN_05040; ribonucleoside-diphosphate reductase beta chain: MMIN_04950, nrdF.
Step 8: dUDP => dUTP. ATP + dUDP <=> ADP + dUTP (R02331, EC 2.7.4.6). Catalysed by nucleoside-diphosphate kinase: ndk.

[Further reactions]
Adenosine => Inosine. Adenosine + H2O <=> Inosine + Ammonia (R01560, EC 3.5.4.4). Catalysed by adenosine deaminase: add (MMIN_08210); purine-nucleoside/S-methyl-5'-thioadenosine phosphorylase / adenosine deaminase: MMIN_33600.
Inosine <=> Hypoxanthine. Inosine + Orthophosphate <=> Hypoxanthine + alpha-D-Ribose 1-phosphate (R01863, EC 2.4.2.1). Catalysed by purine-nucleoside phosphorylase: punA (MMIN_08120); purine-nucleoside/S-methyl-5'-thioadenosine phosphorylase / adenosine deaminase: MMIN_33600.
Guanosine <=> Guanine. Guanosine + Orthophosphate <=> Guanine + alpha-D-Ribose 1-phosphate (R02147, EC 2.4.2.1). Catalysed by purine-nucleoside phosphorylase: punA; purine-nucleoside/S-methyl-5'-thioadenosine phosphorylase / adenosine deaminase: MMIN_33600.
D-Ribose 5-phosphate => 5-Phospho-alpha-D-ribose 1-diphosphate. ATP + D-Ribose 5-phosphate <=> AMP + 5-Phospho-alpha-D-ribose 1-diphosphate (R01049, EC 2.7.6.1). Catalysed by ribose-phosphate pyrophosphokinase: prs (MMIN_26180).
1-(5'-Phosphoribosyl)-5-amino-4-imidazolecarboxamide <=> 5-Amino-4-imidazolecarboxyamide. 1-(5'-Phosphoribosyl)-5-amino-4-imidazolecarboxamide + Diphosphate <=> 5-Amino-4-imidazolecarboxyamide + 5-Phospho-alpha-D-ribose 1-diphosphate (R04378, EC 2.4.2.7). Catalysed by adenine phosphoribosyltransferase: apt (MMIN_00650).
Hypoxanthine => IMP. IMP + Diphosphate <=> Hypoxanthine + 5-Phospho-alpha-D-ribose 1-diphosphate (R01132, EC 2.4.2.8). Catalysed by hypoxanthine phosphoribosyltransferase: hpt (MMIN_13170).
Adenine <=> Deoxyadenosine. Deoxyadenosine + Orthophosphate <=> Adenine + 2-Deoxy-D-ribose 1-phosphate (R02557, EC 2.4.2.1). Catalysed by purine-nucleoside phosphorylase: punA.
dAMP <=> dADP. ATP + dAMP <=> ADP + dADP (R01547, EC 2.7.4.3). Catalysed by adenylate kinase: adk.
Deoxyadenosine => Deoxyinosine. Deoxyadenosine + H2O <=> Deoxyinosine + Ammonia (R02556, EC 3.5.4.4). Catalysed by adenosine deaminase: add.
Deoxyinosine <=> Hypoxanthine. Deoxyinosine + Orthophosphate <=> Hypoxanthine + 2-Deoxy-D-ribose 1-phosphate (R02748, EC 2.4.2.1). Catalysed by purine-nucleoside phosphorylase: punA.
AMP <=> Adenine. AMP + Diphosphate <=> Adenine + 5-Phospho-alpha-D-ribose 1-diphosphate (R00190, EC 2.4.2.7). Catalysed by adenine phosphoribosyltransferase: apt.
Adenosine <=> AMP. ATP + Adenosine <=> ADP + AMP (R00185, EC 2.7.1.20). Catalysed by adenosine kinase: adoK (MMIN_33110).
Adenosine <=> Adenine. Adenosine + Orthophosphate <=> Adenine + alpha-D-Ribose 1-phosphate (R01561, EC 2.4.2.1). Catalysed by purine-nucleoside phosphorylase: punA; purine-nucleoside/S-methyl-5'-thioadenosine phosphorylase / adenosine deaminase: MMIN_33600.
Xanthine => Xanthosine 5'-phosphate. Xanthosine 5'-phosphate + Diphosphate <=> Xanthine + 5-Phospho-alpha-D-ribose 1-diphosphate (R02142, EC 2.4.2.8). Catalysed by hypoxanthine phosphoribosyltransferase: hpt.
Xanthosine <=> Xanthine. Xanthosine + Orthophosphate <=> Xanthine + alpha-D-Ribose 1-phosphate (R02297, EC 2.4.2.1). Catalysed by purine-nucleoside phosphorylase: punA.
ADP => P1,P4-Bis(5'-adenosyl)tetraphosphate. ADP + ATP <=> Orthophosphate + P1,P4-Bis(5'-adenosyl)tetraphosphate (R00126, EC 2.7.7.53). Catalysed by ATP adenylyltransferase: MMIN_01050.
ATP => AMP. ATP + H2O <=> AMP + Diphosphate (R00087, EC 3.6.1.9). Catalysed by nucleoside triphosphate diphosphatase: mazG (MMIN_26220).
ATP => 3',5'-Cyclic AMP. ATP <=> 3',5'-Cyclic AMP + Diphosphate (R00089, EC 4.6.1.1). Catalysed by adenylate cyclase: MMIN_07290, MMIN_13470, MMIN_28610, cya (MMIN_37340).
GMP => IMP. IMP + Ammonia + NADP+ <=> GMP + NADPH + H+ (R01134, EC 1.7.1.7). Catalysed by GMP reductase: MMIN_35800.
Guanine => GMP. GMP + Diphosphate <=> Guanine + 5-Phospho-alpha-D-ribose 1-diphosphate (R01229, EC 2.4.2.8). Catalysed by hypoxanthine phosphoribosyltransferase: hpt.
dGTP => dGMP. dGTP + H2O <=> dGMP + Diphosphate (R01855, EC 3.6.1.-). Catalysed by XTP/dITP diphosphohydrolase: rdgB (MMIN_29410); XTP/dITP diphosphohydrolase: rdgB (MMIN_29410), mazG.
dGMP <=> dGDP. ATP + dGMP <=> ADP + dGDP (R02090, EC 2.7.4.8). Catalysed by guanylate kinase: MMIN_00110, gmk.
N6-Succino-2-amino-2'-deoxyadenylate => dZMP. N6-Succino-2-amino-2'-deoxyadenylate <=> dZMP + Fumarate (R12851, EC 4.3.2.2). Catalysed by adenylosuccinate lyase: purB.
dZMP => dZDP. dZMP + ATP <=> dZDP + ADP (R12852, EC 2.7.4.8). Catalysed by guanylate kinase: MMIN_00110, gmk.
dZDP => dZTP. dZDP + ATP <=> dZTP + ADP (R12853, EC 2.7.4.6). Catalysed by nucleoside-diphosphate kinase: ndk.
Deoxyguanosine <=> Guanine. Deoxyguanosine + Orthophosphate <=> Guanine + 2-Deoxy-D-ribose 1-phosphate (R01969, EC 2.4.2.1). Catalysed by purine-nucleoside phosphorylase: punA.
dGTP => Deoxyguanosine. dGTP + H2O <=> Deoxyguanosine + Triphosphate (R01856, EC 3.1.5.1). Catalysed by dGTPase: dgt (MMIN_31750).
GTP => GMP. GTP + H2O <=> GMP + Diphosphate (R00426, EC 3.6.1.9). Catalysed by nucleoside triphosphate diphosphatase: mazG.
GTP => Guanosine 3'-diphosphate 5'-triphosphate. ATP + GTP <=> AMP + Guanosine 3'-diphosphate 5'-triphosphate (R00429, EC 2.7.6.5). Catalysed by GTP diphosphokinase / guanosine-3',5'-bis(diphosphate) 3'-diphosphatase: relA (MMIN_00640).
Guanosine 3'-diphosphate 5'-triphosphate <=> Guanosine 3',5'-bis(diphosphate). Guanosine 3'-diphosphate 5'-triphosphate + H2O <=> Guanosine 3',5'-bis(diphosphate) + Orthophosphate (R03409, EC 3.6.1.11, 3.6.1.40). Catalysed by exopolyphosphatase / guanosine-5'-triphosphate,3'-diphosphate pyrophosphatase: MMIN_22030, MMIN_26300.
Guanosine 3',5'-bis(diphosphate) <=> GDP. Guanosine 3',5'-bis(diphosphate) + H2O <=> GDP + Diphosphate (R00336, EC 3.1.7.2). Catalysed by GTP diphosphokinase / guanosine-3',5'-bis(diphosphate) 3'-diphosphatase: relA.
GTP => 3',5'-Cyclic GMP. GTP <=> 3',5'-Cyclic GMP + Diphosphate (R00434, EC 4.6.1.1). Catalysed by adenylate cyclase: MMIN_07290, MMIN_13470, MMIN_28610, cya.
IDP <=> ITP. ATP + IDP <=> ADP + ITP (R00722, EC 2.7.4.6). Catalysed by nucleoside-diphosphate kinase: ndk.
ITP => IMP. ITP + H2O <=> IMP + Diphosphate (R00720, EC 3.6.1.66). Catalysed by XTP/dITP diphosphohydrolase: rdgB; XTP/dITP diphosphohydrolase: rdgB, mazG.
XTP => Xanthosine 5'-phosphate. XTP + H2O <=> Xanthosine 5'-phosphate + Diphosphate (R02720, EC 3.6.1.66). Catalysed by XTP/dITP diphosphohydrolase: rdgB.
dIDP <=> dITP. ATP + dIDP <=> ADP + dITP (R03530, EC 2.7.4.6). Catalysed by nucleoside-diphosphate kinase: ndk.
dITP => 2'-Deoxyinosine 5'-phosphate. dITP + H2O <=> 2'-Deoxyinosine 5'-phosphate + Diphosphate (R03531, EC 3.6.1.66). Catalysed by XTP/dITP diphosphohydrolase: rdgB.
Sulfate => Adenylyl sulfate. ATP + Sulfate <=> Diphosphate + Adenylyl sulfate (R00529, EC 2.7.7.4). Catalysed by bifunctional enzyme CysN/CysC: cysNC (MMIN_28810); sulfate adenylyltransferase subunit 2: cysD (MMIN_28800).
Adenylyl sulfate => 3'-Phosphoadenylyl sulfate. ATP + Adenylyl sulfate <=> ADP + 3'-Phosphoadenylyl sulfate (R00509, EC 2.7.1.25). Catalysed by bifunctional enzyme CysN/CysC: cysNC.
Adenylyl sulfate => P1,P4-Bis(5'-adenosyl)tetraphosphate. Adenylyl sulfate + ATP <=> Sulfate + P1,P4-Bis(5'-adenosyl)tetraphosphate (R01618, EC 2.7.7.53). Catalysed by ATP adenylyltransferase: MMIN_01050.

[Modules complete in this genome]
De novo purine biosynthesis, PRPP + glutamine => IMP (M00048)
Adenine ribonucleotide biosynthesis, IMP => ADP,ATP (M00049)
Guanine ribonucleotide biosynthesis, IMP => GDP,GTP (M00050)
Deoxyribonucleotide biosynthesis, ADP/GDP/CDP/UDP => dATP/dGTP/dCTP/dUTP (M00053)
PRPP biosynthesis, ribose-5P => PRPP (M00005)
